# Basal transcription factors - Candidatus Methanoplasma termitum
KEGG pathway mear03022
Organism: Candidatus Methanoplasma termitum (Prokaryotes > Archaea > Thermoplasmatota > Methanoplasma)
Genes are placed on KEGG's reference pathway by orthology. The organism may not use every step.
Class: Genetic Information Processing > Transcription

[Genes]
- tfb (Mpt1_c12120): transcription initiation factor IIB [K03124]
- tbp2 (Mpt1_c03620): TATA-box-binding protein 2 [K03120]
- Mpt1_c04530: ATP-dependent DNA helicase [K10844; EC 5.6.2.3]
- Mpt1_c13060: ATP-dependent DNA helicase [K10844; EC 5.6.2.3]
